Streptomycin biosynthesis in Clostridium fungisolvens
Subsystem of Clostridium_fungisolvens_TW1 (FreilichLab/Supplementary_methanogenesis), a genome-scale metabolic model of Clostridium fungisolvens. It holds 7 reactions and 13 genes.
The model file names no subsystems; reactions are grouped by the subsystem or pathway that their identifiers have in BiGG, VMH, KEGG or MetaCyc, so a group may be only a fragment of its pathway.

1. dTDP-6-deoxy-L-mannose:NADP+ 4-oxidoreductase (rxn02003_c0), EC 1.1.1.133
   NADP + dTDP-rhamnose <-> H+ + NADPH + dTDP-4-oxo-L-rhamnose  (cytosol_0)
   Genes: fig_6666666_901739_peg_319 or fig_6666666_901739_peg_2462 or fig_6666666_901739_peg_1093 or fig_6666666_901739_peg_702

2. dTDP-4-dehydro-6-deoxy-D-glucose 3,5-epimerase (rxn02000_c0), EC 5.1.3.13
   dTDP-4-oxo-6-deoxy-D-glucose <-> dTDP-4-oxo-L-rhamnose  (cytosol_0)
   Genes: fig_6666666_901739_peg_308

3. ATP:streptomycin 6-phosphotransferase (rxn01593_c0), EC 2.7.1.72
   ATP + Streptomycin <-> Streptomycin 6-phosphate + ADP  (cytosol_0)
   Genes: fig_6666666_901739_peg_4539

4. dTTP:alpha-D-glucose-1-phosphate thymidylyltransferase (rxn01675_c0), EC 2.7.7.24
   Glucose-1-phosphate + TTP <-> PPi + dTDPglucose  (cytosol_0)
   Genes: fig_6666666_901739_peg_307

5. dTDPglucose 4,6-hydro-lyase (rxn01997_c0), EC 4.2.1.46
   dTDPglucose -> dTDP-4-oxo-6-deoxy-D-glucose + H2O  (cytosol_0)
   Genes: fig_6666666_901739_peg_309 or fig_6666666_901739_peg_646

6. ATP:D-glucose 6-phosphotransferase (rxn00216_c0), EC 2.7.1.1, 2.7.1.2
   ATP + D-Glucose <-> D-glucose-6-phosphate + ADP  (cytosol_0)
   Genes: fig_6666666_901739_peg_2570 or fig_6666666_901739_peg_762 or fig_6666666_901739_peg_1398

7. myo-Inositol:NAD+ 2-oxidoreductase (rxn00879_c0), EC 1.1.1.18
   NAD + L-Inositol <-> NADH + H+ + 2-Inosose  (cytosol_0)
   Genes: fig_6666666_901739_peg_765

Genes: fig_6666666_901739_peg_309, fig_6666666_901739_peg_646, fig_6666666_901739_peg_308, fig_6666666_901739_peg_319, fig_6666666_901739_peg_2462, fig_6666666_901739_peg_1093, fig_6666666_901739_peg_702, fig_6666666_901739_peg_4539, fig_6666666_901739_peg_307, fig_6666666_901739_peg_2570, fig_6666666_901739_peg_762, fig_6666666_901739_peg_1398, fig_6666666_901739_peg_765